EMBL GEMs Lactobacillus parafarraginis DSM 18390 JCM 14109: Folate biosynthesis
Organism: Lactobacillus parafarraginis DSM 18390 JCM 14109
3 reactions and 1 gene.
The model file names no subsystems; reactions are grouped by the subsystem or pathway that their identifiers have in BiGG, VMH, KEGG or MetaCyc, so a group may be only a fragment of its pathway.

- Dihydroneopterin -> Glycolaldehyde + 2 Amino 4 hydroxy 6 hydroxymethyl 7 8 dihydropteridine in the cytosol. Dihydroneopterin aldolase, encoded by WP_008214636.1.
- 4-Aminobenzoate + 2 Amino 4 hydroxy 6 hydroxymethyl 7 8 dihydropteridine -> Dihydropteroate + H2O in the cytosol. Dihydropteroate synthase, no gene assigned.
- Chorismate + Ammonium -> 4-amino-4-deoxychorismate + H2O in the cytosol. PABB (EC 2.6.1.85), no gene assigned.